Methionine Metabolism in Desulfitobacterium dichloroeliminans LMG P 21439
Subsystem of EMBL GEMs Desulfitobacterium dichloroeliminans LMG P 21439, a genome-scale metabolic model of Desulfitobacterium dichloroeliminans LMG P 21439. It holds 8 reactions and 7 genes.
The model file names no subsystems; reactions are grouped by the subsystem or pathway that their identifiers have in BiGG, VMH, KEGG or MetaCyc, so a group may be only a fragment of its pathway.

1. Homoserine O trans acetylase (HSERTA), EC 2.3.1.31
   Acetyl-CoA + L-Homoserine <=> Coenzyme A + O Acetyl L homoserine  (cytosol)
   Genes: WP_015261444.1 or WP_015263672.1

2. O acetylhomoserine  thiol  lyase (AHSERL2), EC 2.5.1.49
   Hydrogen sulfide + O Acetyl L homoserine => Acetate + H+ + L-Homocysteine  (cytosol)
   Genes: WP_015261444.1

3. Adenosylhomocysteinase (AHCi), EC 3.3.1.1
   S-Adenosyl-L-homocysteine + H2O <=> Adenosine + L-Homocysteine  (cytosol)
   Genes: WP_015262545.1

4. Methionine synthase (METS), EC 2.1.1.13
   5-Methyltetrahydrofolate + L-Homocysteine => H+ + L-Methionine + 5,6,7,8-Tetrahydrofolate  (cytosol)
   Genes: WP_015260930.1 or WP_015262351.1 or WP_015262441.1

5. Methionine adenosyltransferase (METAT), EC 2.5.1.6
   ATP + H2O + L-Methionine => S-Adenosyl-L-methionine + Phosphate + Diphosphate  (cytosol)
   Genes: WP_015263126.1

6. Cytosine 5 methyltransferase (CYTOM), EC 2.1.1.37
   S-Adenosyl-L-methionine + Cytosine <=> S-Adenosyl-L-homocysteine + H+ + 5-Methylcytosine  (cytosol)

7. Homoserine O-succinyltransferase (HSST), EC 2.3.1.46
   L-Homoserine + Succinyl-CoA => Coenzyme A + O-Succinyl-L-homoserine  (cytosol)
   Genes: WP_015263672.1

8. O-succinylhomoserine lyase (H2S) (SHSL2r), EC 2.5.1.48
   Hydrogen sulfide + O-Succinyl-L-homoserine => H+ + L-Homocysteine + Succinate  (cytosol)
   Genes: WP_015261444.1

Genes: WP_015262545.1, WP_015261444.1, WP_015263672.1, WP_015263126.1, WP_015260930.1, WP_015262351.1, WP_015262441.1